Organism: Oryza alta
Source: MapMan bin assignment (PLAZA 5.0)

Genes assigned to this bin (2):
- GWHGAZTO035191
- GWHGAZTO084120

MapMan bin: Cell wall organisation > cutin and suberin > cuticular lipid formation > monoacylglyceryl ester monomer biosynthesis > suberin sn-glycerol-3-phosphate acyltransferase
Identifier: 21.9.1.5.2
Parent bin: Cell wall organisation > cutin and suberin > cuticular lipid formation > monoacylglyceryl ester monomer biosynthesis
